EMBL GEMs Hydrogenoanaerobacterium saccharovorans CGMCC 1 5070: Transport, Outer Membrane
Organism: Hydrogenoanaerobacterium saccharovorans CGMCC 1 5070
9 reactions and 2 genes.
The model file names no subsystems; reactions are grouped by the subsystem or pathway that their identifiers have in BiGG, VMH, KEGG or MetaCyc, so a group may be only a fragment of its pathway.

1. 3-methylbutanoic acid transport via diffusion (extracellular to periplasm) (3MBtex)
   3-Methylbutanoic acid [extracellular space] <=> 3-Methylbutanoic acid [periplasm]
   Genes: WP_092752013.1

2. Arsenate transporter (extracellular to periplasm) (ASO4tex)
   Arsenate [extracellular space] <=> Arsenate [periplasm]
   Genes: WP_092752013.1

3. Fe-enterobactin transport via ton system (extracellular) (FEENTERtonex)
   Fe-enterobactin [extracellular space] + H+ [periplasm] => H+ [cytosol] + Fe-enterobactin [periplasm]

4. Guanine transport via diffusion (extracellular to periplasm) (GUAtex)
   Guanine [extracellular space] <=> Guanine [periplasm]
   Genes: WP_092752013.1

5. 4-hydroxyphenylacetate transport via diffusion (extracellular to periplasm) (HPAtex)
   4-Hydroxyphenylacetate [extracellular space] <=> 4-Hydroxyphenylacetate [periplasm]
   Genes: WP_092753821.1

6. Protoheme transport irreversible out via diffusion (periplasm to extracellular) (PHEMEtiex)
   Protoheme [periplasm] => Protoheme [extracellular space]

7. Salmochelin S4 Fe III transport via ton system extracellular (SALCHS4FEtonex)
   H+ [periplasm] + Salmochelin-S4-Fe-III [extracellular space] => H+ [cytosol] + Salmochelin-S4-Fe-III [periplasm]

8. Toluene  outer membrane porin transport (TOLtex)
   Toluene [extracellular space] <=> Toluene [periplasm]
   Genes: WP_092752013.1

9. Tetradecenoate transport via facilitated irreversible diffusion (extracellular to periplasm) (TTDCEAtexi)
   Tetradecenoate (n-C14:1) [extracellular space] => Tetradecenoate (n-C14:1) [periplasm]